# DNA damage response > DNA repair polymerase activities > DNA polymerase zeta heterodimer > processivity subunit REV7

Organism: Medicago truncatula
Source: MapMan bin assignment (PLAZA 5.0)

Genes assigned to this bin (1):
- Medtr2g069340

Identifier: 14.2.6.2
Parent bin: DNA damage response > DNA repair polymerase activities > DNA polymerase zeta heterodimer
